lipoate biosynthesis and incorporation I

Organism: Aquilegia coerulea
Source: AcoeruleaCyc enzyme list, placed on PMN pathways by enzyme name (computationally predicted pathway/genome database)

Reactions in order:
1. an octanoyl-[acp] + a [lipoyl-carrier protein]-L-lysine => a [lipoyl-carrier protein] N6-octanoyl-L-lysine + a soluble [acyl-carrier protein] + H+ (EC 2.3.1.181; RXN0-947)
   enzyme: octanoyl transferase, encoded by Aqcoe6G104200, Aqcoe3G109400
2. 2 S-adenosyl-L-methionine + a [lipoyl-carrier protein] N6-octanoyl-L-lysine + an [Fe-S] cluster scaffold protein carrying a [4Fe-4S]+2 cluster + 6 H+ + 2 reduced ferredoxin [iron-sulfur] cluster => a [lipoyl-carrier protein]-N6-[(R)-dihydrolipoyl]-L-lysine + 2 5'-deoxyadenosine + 2 L-methionine + an [Fe-S] cluster scaffold protein + 2 S2- + 4 Fe2+ + 2 oxidized ferredoxin [iron-sulfur] cluster (EC 2.8.1.8; RXN0-949)
   enzyme: lipoyl synthase, encoded by Aqcoe1G323800, Aqcoe5G205900, Aqcoe6G289100, Aqcoe7G242500, Aqcoe7G275100, Aqcoe1G323700

Genes (8): Aqcoe6G104200, Aqcoe3G109400, Aqcoe1G323800, Aqcoe5G205900, Aqcoe6G289100, Aqcoe7G242500, Aqcoe7G275100, Aqcoe1G323700

Identifier: PWY0-501
Pathway class: Lipoate Biosynthesis and Salvage
Linked pathways: an octanoyl-[acp] -> palmitate biosynthesis II (bacteria and plants); an octanoyl-[acp] -> palmitate biosynthesis II (bacteria and plants)
Evidence in the reference record: experimental

Summary (from the reference record of this pathway):
In Arabidopsis, elements of the pathway for lipoate biosynthesis appear to be present in both chloroplasts and mitochondria [PMID 12062419]. Lipoate synthase is found in both of these organelles [PMID 9808738, 12062419]. There is also evidence that octanoyl-ACP is produced in spinach [PMID 1988450] and pea [PMID 10671542].
